Organism: Salix purpurea
Source: PlantRegMap
Method: promoter scan with the factor's binding motif, no further support

Genes with the motif in their promoter (853):
SapurV1A.0001s0070, SapurV1A.0001s0210, SapurV1A.0001s0300, SapurV1A.0001s0400, SapurV1A.0001s0740, SapurV1A.0001s1270, SapurV1A.0001s1280, SapurV1A.0001s2130, SapurV1A.0001s2170, SapurV1A.0001s2320, SapurV1A.0002s0640, SapurV1A.0002s1000, SapurV1A.0002s1230, SapurV1A.0003s0150, SapurV1A.0003s0680, SapurV1A.0004s0510, SapurV1A.0004s0730, SapurV1A.0005s1120, SapurV1A.0005s1330, SapurV1A.0006s1060, SapurV1A.0006s1490, SapurV1A.0007s1080, SapurV1A.0008s0220, SapurV1A.0008s0400, SapurV1A.0008s0440,
SapurV1A.0008s0450, SapurV1A.0008s0620, SapurV1A.0008s0740, SapurV1A.0008s0890, SapurV1A.0009s0660, SapurV1A.0009s0860, SapurV1A.0010s0050, SapurV1A.0010s0760, SapurV1A.0011s0520, SapurV1A.0011s0670, SapurV1A.0013s0170, SapurV1A.0013s0390, SapurV1A.0013s0870, SapurV1A.0014s0210, SapurV1A.0014s0740, SapurV1A.0014s0930, SapurV1A.0014s1070, SapurV1A.0014s1110, SapurV1A.0015s0530, SapurV1A.0016s0170, SapurV1A.0016s0730, SapurV1A.0016s0960, SapurV1A.0016s1180, SapurV1A.0017s1120, SapurV1A.0018s0130,
SapurV1A.0018s0250, SapurV1A.0018s0710, SapurV1A.0019s0740, SapurV1A.0020s0050, SapurV1A.0021s0040, SapurV1A.0021s0210, SapurV1A.0021s0220, SapurV1A.0021s0290, SapurV1A.0022s0260, SapurV1A.0022s0660, SapurV1A.0023s0150, SapurV1A.0023s0210, SapurV1A.0024s0090, SapurV1A.0024s0820, SapurV1A.0026s0070, SapurV1A.0027s0860, SapurV1A.0028s0020, SapurV1A.0028s0080, SapurV1A.0028s0330, SapurV1A.0028s0480, SapurV1A.0028s0600, SapurV1A.0028s0750, SapurV1A.0029s0110, SapurV1A.0029s0300, SapurV1A.0029s0630,
SapurV1A.0030s0020, SapurV1A.0030s0180, SapurV1A.0031s0140, SapurV1A.0031s0230, SapurV1A.0031s0500, SapurV1A.0032s0350, SapurV1A.0032s0570, SapurV1A.0033s0010, SapurV1A.0034s0470, SapurV1A.0036s0190, SapurV1A.0036s0260, SapurV1A.0036s0420, SapurV1A.0036s0610, SapurV1A.0036s0760, SapurV1A.0036s0840, SapurV1A.0036s0850, SapurV1A.0036s1030, SapurV1A.0038s0640, SapurV1A.0039s0420, SapurV1A.0041s0580, SapurV1A.0041s0650, SapurV1A.0041s0780, SapurV1A.0043s0340, SapurV1A.0043s0440, SapurV1A.0043s0460,
SapurV1A.0044s0180, SapurV1A.0044s0430, SapurV1A.0045s0350, SapurV1A.0045s0380, SapurV1A.0048s0350, SapurV1A.0048s0810, SapurV1A.0051s0100, SapurV1A.0051s0240, SapurV1A.0052s0220, SapurV1A.0052s0800, SapurV1A.0053s0290, SapurV1A.0053s0590, SapurV1A.0054s0230, SapurV1A.0055s0180, SapurV1A.0056s0620, SapurV1A.0056s0700, SapurV1A.0057s0440, SapurV1A.0057s0630, SapurV1A.0058s0320, SapurV1A.0059s0140, SapurV1A.0059s0460, SapurV1A.0060s0170, SapurV1A.0061s0480, SapurV1A.0061s0670, SapurV1A.0062s0020,
SapurV1A.0062s0190, SapurV1A.0062s0370, SapurV1A.0062s0410, SapurV1A.0063s0260, SapurV1A.0063s0270, SapurV1A.0063s0280, SapurV1A.0063s0460, SapurV1A.0065s0190, SapurV1A.0065s0350, SapurV1A.0065s0690, SapurV1A.0068s0500, SapurV1A.0069s0020, SapurV1A.0070s0630, SapurV1A.0070s0740, SapurV1A.0070s0770, SapurV1A.0071s0410, SapurV1A.0071s0670, SapurV1A.0072s0600, SapurV1A.0073s0350, SapurV1A.0073s0500, SapurV1A.0075s0020, SapurV1A.0076s0130, SapurV1A.0076s0250, SapurV1A.0076s0480, SapurV1A.0077s0420,
SapurV1A.0078s0390, SapurV1A.0079s0540, SapurV1A.0079s0580, SapurV1A.0080s0010, SapurV1A.0083s0240, SapurV1A.0084s0290, SapurV1A.0085s0320, SapurV1A.0086s0100, SapurV1A.0086s0680, SapurV1A.0088s0100, SapurV1A.0088s0500, SapurV1A.0089s0040, SapurV1A.0089s0050, SapurV1A.0090s0160, SapurV1A.0090s0370, SapurV1A.0090s0650, SapurV1A.0092s0330, SapurV1A.0093s0100, SapurV1A.0093s0380, SapurV1A.0093s0610, SapurV1A.0095s0030, SapurV1A.0095s0630, SapurV1A.0096s0230, SapurV1A.0096s0340, SapurV1A.0097s0030,
SapurV1A.0097s0110, SapurV1A.0098s0050, SapurV1A.0099s0390, SapurV1A.0101s0280, SapurV1A.0101s0400, SapurV1A.0102s0200, SapurV1A.0102s0390, SapurV1A.0102s0420, SapurV1A.0104s0340, SapurV1A.0105s0350, SapurV1A.0106s0100, SapurV1A.0108s0160, SapurV1A.0109s0100, SapurV1A.0112s0230, SapurV1A.0113s0180, SapurV1A.0114s0190, SapurV1A.0114s0260, SapurV1A.0115s0350, SapurV1A.0115s0380, SapurV1A.0117s0190, SapurV1A.0117s0250, SapurV1A.0119s0500, SapurV1A.0122s0120, SapurV1A.0122s0200, SapurV1A.0122s0510,
SapurV1A.0123s0120, SapurV1A.0123s0370, SapurV1A.0123s0410, SapurV1A.0124s0430, SapurV1A.0125s0070, SapurV1A.0125s0140, SapurV1A.0126s0090, SapurV1A.0128s0090, SapurV1A.0128s0270, SapurV1A.0128s0500, SapurV1A.0129s0330, SapurV1A.0130s0210, SapurV1A.0130s0300, SapurV1A.0130s0480, SapurV1A.0131s0120, SapurV1A.0131s0190, SapurV1A.0131s0330, SapurV1A.0133s0380, SapurV1A.0134s0100, SapurV1A.0134s0340, SapurV1A.0135s0010, SapurV1A.0135s0440, SapurV1A.0135s0450, SapurV1A.0136s0020, SapurV1A.0137s0130,
SapurV1A.0138s0080, SapurV1A.0138s0160, SapurV1A.0140s0390, SapurV1A.0141s0030, SapurV1A.0141s0040, SapurV1A.0142s0050, SapurV1A.0142s0340, SapurV1A.0142s0470, SapurV1A.0145s0120, SapurV1A.0147s0410, SapurV1A.0148s0010, SapurV1A.0149s0080, SapurV1A.0149s0340, SapurV1A.0150s0340, SapurV1A.0151s0140, SapurV1A.0151s0320, SapurV1A.0153s0130, SapurV1A.0155s0300, SapurV1A.0156s0150, SapurV1A.0158s0320, SapurV1A.0160s0190, SapurV1A.0161s0150, SapurV1A.0161s0200, SapurV1A.0163s0020, SapurV1A.0163s0430,
SapurV1A.0168s0040, SapurV1A.0171s0170, SapurV1A.0173s0090, SapurV1A.0175s0010, SapurV1A.0175s0020, SapurV1A.0175s0210, SapurV1A.0176s0160, SapurV1A.0180s0090, SapurV1A.0180s0230, SapurV1A.0182s0110, SapurV1A.0184s0360, SapurV1A.0184s0390, SapurV1A.0186s0060, SapurV1A.0186s0450, SapurV1A.0187s0400, SapurV1A.0189s0270, SapurV1A.0193s0120, SapurV1A.0195s0140, SapurV1A.0195s0330, SapurV1A.0196s0090, SapurV1A.0196s0180, SapurV1A.0197s0320, SapurV1A.0198s0030, SapurV1A.0200s0180, SapurV1A.0201s0150,
SapurV1A.0206s0120, SapurV1A.0206s0170, SapurV1A.0209s0210, SapurV1A.0211s0140, SapurV1A.0212s0100, SapurV1A.0214s0380, SapurV1A.0214s0440, SapurV1A.0215s0270, SapurV1A.0215s0420, SapurV1A.0216s0400, SapurV1A.0218s0180, SapurV1A.0219s0190, SapurV1A.0219s0330, SapurV1A.0219s0440, SapurV1A.0220s0260, SapurV1A.0220s0380, SapurV1A.0221s0070, SapurV1A.0222s0070, SapurV1A.0224s0060, SapurV1A.0231s0030, SapurV1A.0232s0010, SapurV1A.0235s0040, SapurV1A.0236s0350, SapurV1A.0236s0460, SapurV1A.0239s0220,
SapurV1A.0240s0180, SapurV1A.0243s0020, SapurV1A.0243s0120, SapurV1A.0243s0420, SapurV1A.0249s0190, SapurV1A.0250s0040, SapurV1A.0250s0110, SapurV1A.0252s0040, SapurV1A.0253s0040, SapurV1A.0254s0050, SapurV1A.0255s0250, SapurV1A.0258s0260, SapurV1A.0261s0320, SapurV1A.0261s0330, SapurV1A.0263s0270, SapurV1A.0264s0390, SapurV1A.0266s0100, SapurV1A.0266s0110, SapurV1A.0266s0560, SapurV1A.0267s0100, SapurV1A.0269s0080, SapurV1A.0271s0290, SapurV1A.0272s0140, SapurV1A.0273s0030, SapurV1A.0273s0080,
SapurV1A.0279s0270, SapurV1A.0283s0330, SapurV1A.0287s0050, SapurV1A.0288s0140, SapurV1A.0289s0170, SapurV1A.0289s0280, SapurV1A.0294s0080, SapurV1A.0294s0380, SapurV1A.0294s0390, SapurV1A.0295s0410, SapurV1A.0298s0080, SapurV1A.0298s0090, SapurV1A.0298s0120, SapurV1A.0299s0100, SapurV1A.0299s0110, SapurV1A.0299s0350, SapurV1A.0302s0220, SapurV1A.0302s0330, SapurV1A.0303s0050, SapurV1A.0311s0180, SapurV1A.0311s0260, SapurV1A.0313s0130, SapurV1A.0314s0120, SapurV1A.0316s0010, SapurV1A.0319s0040,
SapurV1A.0319s0110, SapurV1A.0321s0070, SapurV1A.0323s0070, SapurV1A.0326s0230, SapurV1A.0326s0450, SapurV1A.0327s0060, SapurV1A.0328s0090, SapurV1A.0329s0080, SapurV1A.0331s0200, SapurV1A.0331s0210, SapurV1A.0335s0120, SapurV1A.0339s0080, SapurV1A.0340s0020, SapurV1A.0341s0030, SapurV1A.0342s0170, SapurV1A.0342s0180, SapurV1A.0345s0040, SapurV1A.0345s0320, SapurV1A.0346s0020, SapurV1A.0347s0210, SapurV1A.0350s0140, SapurV1A.0351s0010, SapurV1A.0352s0220, SapurV1A.0358s0040, SapurV1A.0360s0070,
SapurV1A.0361s0060, SapurV1A.0364s0020, SapurV1A.0364s0300, SapurV1A.0369s0350, SapurV1A.0369s0360, SapurV1A.0371s0450, SapurV1A.0372s0170, SapurV1A.0372s0190, SapurV1A.0376s0120, SapurV1A.0379s0410, SapurV1A.0382s0040, SapurV1A.0382s0130, SapurV1A.0382s0250, SapurV1A.0386s0250, SapurV1A.0389s0300, SapurV1A.0391s0070, SapurV1A.0391s0090, SapurV1A.0392s0040, SapurV1A.0396s0210, SapurV1A.0398s0250, SapurV1A.0398s0280, SapurV1A.0401s0020, SapurV1A.0403s0040, SapurV1A.0408s0050, SapurV1A.0410s0010,
SapurV1A.0412s0110, SapurV1A.0412s0120, SapurV1A.0413s0010, SapurV1A.0419s0350, SapurV1A.0420s0070, SapurV1A.0422s0200, SapurV1A.0428s0090, SapurV1A.0431s0110, SapurV1A.0432s0110, SapurV1A.0432s0250, SapurV1A.0433s0120, SapurV1A.0433s0250, SapurV1A.0437s0030, SapurV1A.0443s0110, SapurV1A.0445s0150, SapurV1A.0447s0100, SapurV1A.0451s0020, SapurV1A.0451s0090, SapurV1A.0451s0100, SapurV1A.0451s0170, SapurV1A.0456s0040, SapurV1A.0456s0080, SapurV1A.0458s0040, SapurV1A.0460s0060, SapurV1A.0460s0110,
SapurV1A.0463s0240, SapurV1A.0463s0250, SapurV1A.0463s0260, SapurV1A.0464s0170, SapurV1A.0466s0160, SapurV1A.0468s0030, SapurV1A.0468s0200, SapurV1A.0470s0210, SapurV1A.0477s0240, SapurV1A.0480s0220, SapurV1A.0482s0140, SapurV1A.0483s0140, SapurV1A.0485s0050, SapurV1A.0486s0150, SapurV1A.0486s0190, SapurV1A.0489s0200, SapurV1A.0493s0150, SapurV1A.0498s0020, SapurV1A.0508s0210, SapurV1A.0514s0240, SapurV1A.0517s0040, SapurV1A.0517s0060, SapurV1A.0517s0110, SapurV1A.0518s0220, SapurV1A.0522s0110,
SapurV1A.0523s0260, SapurV1A.0524s0140, SapurV1A.0525s0180, SapurV1A.0527s0240, SapurV1A.0532s0040, SapurV1A.0532s0050, SapurV1A.0532s0170, SapurV1A.0533s0120, SapurV1A.0534s0120, SapurV1A.0534s0290, SapurV1A.0538s0120, SapurV1A.0539s0060, SapurV1A.0544s0070, SapurV1A.0546s0010, SapurV1A.0551s0050, SapurV1A.0554s0260, SapurV1A.0557s0100, SapurV1A.0559s0210, SapurV1A.0559s0370, SapurV1A.0573s0110, SapurV1A.0577s0060, SapurV1A.0581s0020, SapurV1A.0587s0040, SapurV1A.0587s0210, SapurV1A.0588s0190,
SapurV1A.0589s0160, SapurV1A.0591s0030, SapurV1A.0592s0050, SapurV1A.0592s0140, SapurV1A.0596s0190, SapurV1A.0596s0200, SapurV1A.0602s0030, SapurV1A.0602s0120, SapurV1A.0604s0040, SapurV1A.0604s0050, SapurV1A.0606s0110, SapurV1A.0607s0020, SapurV1A.0607s0100, SapurV1A.0608s0060, SapurV1A.0614s0170, SapurV1A.0614s0200, SapurV1A.0625s0030, SapurV1A.0629s0130, SapurV1A.0633s0140, SapurV1A.0637s0120, SapurV1A.0640s0030, SapurV1A.0640s0050, SapurV1A.0640s0060, SapurV1A.0644s0050, SapurV1A.0644s0090,
SapurV1A.0644s0120, SapurV1A.0644s0150, SapurV1A.0645s0100, SapurV1A.0645s0110, SapurV1A.0646s0110, SapurV1A.0649s0080, SapurV1A.0650s0030, SapurV1A.0650s0090, SapurV1A.0655s0040, SapurV1A.0655s0100, SapurV1A.0656s0170, SapurV1A.0658s0010, SapurV1A.0666s0030, SapurV1A.0670s0030, SapurV1A.0670s0060, SapurV1A.0671s0030, SapurV1A.0671s0090, SapurV1A.0672s0190, SapurV1A.0673s0200, SapurV1A.0675s0140, SapurV1A.0678s0070, SapurV1A.0678s0120, SapurV1A.0678s0140, SapurV1A.0684s0010, SapurV1A.0685s0040,
SapurV1A.0687s0040, SapurV1A.0693s0130, SapurV1A.0693s0170, SapurV1A.0701s0150, SapurV1A.0703s0180, SapurV1A.0707s0010, SapurV1A.0711s0050, SapurV1A.0712s0120, SapurV1A.0722s0180, SapurV1A.0725s0100, SapurV1A.0730s0080, SapurV1A.0742s0060, SapurV1A.0742s0110, SapurV1A.0763s0010, SapurV1A.0766s0180, SapurV1A.0781s0150, SapurV1A.0794s0060, SapurV1A.0794s0090, SapurV1A.0794s0120, SapurV1A.0798s0150, SapurV1A.0798s0190, SapurV1A.0800s0090, SapurV1A.0800s0140, SapurV1A.0802s0170, SapurV1A.0804s0030,
SapurV1A.0807s0030, SapurV1A.0807s0040, SapurV1A.0818s0030, SapurV1A.0818s0100, SapurV1A.0822s0030, SapurV1A.0825s0160, SapurV1A.0827s0050, SapurV1A.0829s0070, SapurV1A.0833s0060, SapurV1A.0838s0110, SapurV1A.0841s0120, SapurV1A.0843s0150, SapurV1A.0850s0090, SapurV1A.0850s0120, SapurV1A.0853s0010, SapurV1A.0856s0040, SapurV1A.0858s0060, SapurV1A.0858s0070, SapurV1A.0862s0210, SapurV1A.0863s0160, SapurV1A.0867s0010, SapurV1A.0867s0030, SapurV1A.0867s0100, SapurV1A.0869s0050, SapurV1A.0869s0210,
SapurV1A.0870s0220, SapurV1A.0871s0080, SapurV1A.0879s0090, SapurV1A.0885s0150, SapurV1A.0887s0100, SapurV1A.0892s0030, SapurV1A.0898s0020, SapurV1A.0901s0020, SapurV1A.0903s0030, SapurV1A.0908s0050, SapurV1A.0914s0030, SapurV1A.0914s0050, SapurV1A.0915s0020, SapurV1A.0915s0040, SapurV1A.0926s0030, SapurV1A.0945s0070, SapurV1A.0949s0060, SapurV1A.0956s0020, SapurV1A.0958s0100, SapurV1A.0959s0020, SapurV1A.0967s0070, SapurV1A.0977s0010, SapurV1A.0977s0020, SapurV1A.0977s0100, SapurV1A.0985s0060,
SapurV1A.1003s0090, SapurV1A.1004s0010, SapurV1A.1009s0060, SapurV1A.1016s0100, SapurV1A.1018s0070, SapurV1A.1018s0130, SapurV1A.1021s0030, SapurV1A.1031s0050, SapurV1A.1034s0040, SapurV1A.1055s0020, SapurV1A.1055s0040, SapurV1A.1058s0030, SapurV1A.1063s0010, SapurV1A.1070s0190, SapurV1A.1073s0010, SapurV1A.1087s0100, SapurV1A.1097s0020, SapurV1A.1098s0160, SapurV1A.1105s0030, SapurV1A.1119s0090, SapurV1A.1127s0050, SapurV1A.1127s0060, SapurV1A.1132s0010, SapurV1A.1133s0010, SapurV1A.1134s0090,
SapurV1A.1135s0080, SapurV1A.1140s0060, SapurV1A.1142s0100, SapurV1A.1143s0010, SapurV1A.1148s0100, SapurV1A.1150s0070, SapurV1A.1150s0170, SapurV1A.1156s0110, SapurV1A.1160s0010, SapurV1A.1160s0090, SapurV1A.1170s0040, SapurV1A.1176s0060, SapurV1A.1179s0010, SapurV1A.1191s0040, SapurV1A.1195s0110, SapurV1A.1208s0020, SapurV1A.1209s0020, SapurV1A.1210s0020, SapurV1A.1210s0030, SapurV1A.1210s0090, SapurV1A.1212s0080, SapurV1A.1225s0120, SapurV1A.1231s0040, SapurV1A.1233s0030, SapurV1A.1234s0020,
SapurV1A.1241s0140, SapurV1A.1243s0010, SapurV1A.1253s0040, SapurV1A.1276s0010, SapurV1A.1278s0030, SapurV1A.1296s0010, SapurV1A.1299s0060, SapurV1A.1313s0030, SapurV1A.1320s0010, SapurV1A.1337s0040, SapurV1A.1346s0040, SapurV1A.1346s0050, SapurV1A.1360s0100, SapurV1A.1361s0040, SapurV1A.1370s0030, SapurV1A.1374s0020, SapurV1A.1383s0110, SapurV1A.1384s0040, SapurV1A.1385s0020, SapurV1A.1388s0020, SapurV1A.1396s0040, SapurV1A.1399s0020, SapurV1A.1409s0010, SapurV1A.1409s0070, SapurV1A.1411s0030,
SapurV1A.1412s0120, SapurV1A.1414s0020, SapurV1A.1418s0060, SapurV1A.1422s0020, SapurV1A.1438s0040, SapurV1A.1438s0100, SapurV1A.1445s0070, SapurV1A.1457s0060, SapurV1A.1457s0070, SapurV1A.1457s0080, SapurV1A.1459s0060, SapurV1A.1464s0050, SapurV1A.1466s0040, SapurV1A.1470s0020, SapurV1A.1475s0030, SapurV1A.1480s0050, SapurV1A.1481s0030, SapurV1A.1494s0030, SapurV1A.1499s0030, SapurV1A.1499s0070, SapurV1A.1506s0040, SapurV1A.1506s0080, SapurV1A.1520s0020, SapurV1A.1521s0020, SapurV1A.1523s0010,
SapurV1A.1565s0040, SapurV1A.1574s0040, SapurV1A.1578s0050, SapurV1A.1580s0020, SapurV1A.1583s0010, SapurV1A.1585s0010, SapurV1A.1585s0030, SapurV1A.1594s0010, SapurV1A.1595s0050, SapurV1A.1596s0030, SapurV1A.1597s0060, SapurV1A.1603s0060, SapurV1A.1612s0050, SapurV1A.1618s0050, SapurV1A.1640s0070, SapurV1A.1640s0100, SapurV1A.1651s0050, SapurV1A.1651s0060, SapurV1A.1658s0020, SapurV1A.1667s0040, SapurV1A.1667s0050, SapurV1A.1677s0020, SapurV1A.1699s0050, SapurV1A.1704s0010, SapurV1A.1720s0040,
SapurV1A.1730s0050, SapurV1A.1758s0040, SapurV1A.1764s0020, SapurV1A.1773s0030, SapurV1A.1773s0040, SapurV1A.1788s0010, SapurV1A.1790s0040, SapurV1A.1804s0040, SapurV1A.1810s0020, SapurV1A.1845s0010, SapurV1A.1849s0040, SapurV1A.1875s0040, SapurV1A.1878s0050, SapurV1A.1898s0020, SapurV1A.1921s0030, SapurV1A.1921s0050, SapurV1A.1964s0010, SapurV1A.2002s0050, SapurV1A.2005s0060, SapurV1A.2014s0010, SapurV1A.2034s0030, SapurV1A.2057s0010, SapurV1A.2061s0010, SapurV1A.2062s0050, SapurV1A.2071s0010,
SapurV1A.2089s0030, SapurV1A.2095s0010, SapurV1A.2105s0010, SapurV1A.2117s0020, SapurV1A.2118s0010, SapurV1A.2121s0010, SapurV1A.2171s0010, SapurV1A.2188s0030, SapurV1A.2196s0010, SapurV1A.2217s0040, SapurV1A.2225s0010, SapurV1A.2261s0030, SapurV1A.2282s0020, SapurV1A.2293s0020, SapurV1A.2346s0010, SapurV1A.2364s0010, SapurV1A.2421s0010, SapurV1A.2421s0050, SapurV1A.2421s0060, SapurV1A.2454s0010, SapurV1A.2497s0030, SapurV1A.2551s0020, SapurV1A.2589s0010, SapurV1A.2640s0030, SapurV1A.2654s0030,
SapurV1A.2664s0020, SapurV1A.2693s0010, SapurV1A.2694s0020, SapurV1A.2697s0030, SapurV1A.2709s0020, SapurV1A.2735s0010, SapurV1A.2740s0010, SapurV1A.2740s0030, SapurV1A.2762s0020, SapurV1A.2764s0010, SapurV1A.2767s0010, SapurV1A.2773s0010, SapurV1A.2820s0010, SapurV1A.2843s0020, SapurV1A.2861s0010, SapurV1A.2870s0010, SapurV1A.2873s0020, SapurV1A.2882s0020, SapurV1A.2904s0030, SapurV1A.2921s0010, SapurV1A.2941s0020, SapurV1A.2967s0050, SapurV1A.3094s0010, SapurV1A.3099s0030, SapurV1A.3115s0010,
SapurV1A.3215s0030, SapurV1A.3236s0010, SapurV1A.3270s0020, SapurV1A.3275s0010, SapurV1A.3299s0020, SapurV1A.3372s0020, SapurV1A.3405s0010, SapurV1A.3449s0030, SapurV1A.3469s0040, SapurV1A.3470s0010, SapurV1A.3536s0020, SapurV1A.3566s0020, SapurV1A.3584s0010, SapurV1A.3632s0010, SapurV1A.3641s0020, SapurV1A.3676s0010, SapurV1A.3695s0020, SapurV1A.3706s0010, SapurV1A.3761s0010, SapurV1A.3790s0010, SapurV1A.3926s0010, SapurV1A.3934s0010, SapurV1A.4026s0010, SapurV1A.4037s0010, SapurV1A.4093s0010,
SapurV1A.4132s0010, SapurV1A.4184s0010, SapurV1A.4377s0010, SapurV1A.4444s0010, SapurV1A.4531s0010, SapurV1A.4611s0010, SapurV1A.4755s0010, SapurV1A.5119s0010, SapurV1A.5146s0010, SapurV1A.5150s0010, SapurV1A.5191s0010, SapurV1A.5199s0010, SapurV1A.5427s0010, SapurV1A.5474s0010, SapurV1A.5499s0010, SapurV1A.5509s0010, SapurV1A.5743s0010, SapurV1A.5744s0010, SapurV1A.5766s0010, SapurV1A.5793s0010, SapurV1A.6400s0010, SapurV1A.6472s0010, SapurV1A.6473s0010, SapurV1A.6627s0010, SapurV1A.7246s0010,
SapurV1A.7516s0010, SapurV1A.9168s0010, SapurV1A.9173s0010

Regulon: SapurV1A.0900s0060 targets
